Target: Nppc
Organism: Mus musculus (translated from human by orthology)
Evidence: text mining, prediction, high-throughput screens or automatic expansion of pathway diagrams; not curated as such by hand
Identifier: Q61839
Protein name: C-type natriuretic peptide

Text-mined or predicted regulation:
Transcription factors without a cited paper, each regulates transcription of Nppc: Cebpa, E2f4, Egr1, Fos, Stat1 [PAZAR, DoRothEA confidence D]; Ctcf [ENCODE-proximal, PAZAR, DoRothEA confidence D]